L-tryptophan degradation via kynurenine pathway in Pandoraea sputorum

Class: Amino-acid degradation. Proteins placed by automatic annotation (unreviewed entries).

Sub-pathway: L-kynurenine from L-tryptophan
Step 1 of 2: tryptophan 2,3-dioxygenase (EC 1.13.11.11). Genes: kynA (SAMEA4530655_01144, A0A239SBH4)
  L-tryptophan + O2 = N-formyl-L-kynurenine [RHEA:24536]
Step 2 of 2: arylformamidase (EC 3.5.1.9). Genes: kynB (SAMEA4530655_01146, A0A239SBI7)
  N-formyl-L-kynurenine + H2O = L-kynurenine + formate + H(+) [RHEA:13009]
